Phosphatidylethanolamine biosynthesis in Gillisella taibaishanensis

Class: Phospholipid metabolism. Proteins placed by automatic annotation (unreviewed entries).

Sub-pathway: phosphatidylethanolamine from CDP-diacylglycerol
Step 2 of 2: phosphatidylserine decarboxylase (EC 4.1.1.65). Genes: psd (BJF91_04320, A0A1Q8ZZL2)
  a 1,2-diacyl-sn-glycero-3-phospho-L-serine + H(+) = a 1,2-diacyl-sn-glycero-3-phosphoethanolamine + CO2 [RHEA:20828]
